Organism: Chinchilla lanigera
Source: Rat Genome Database Pathway Ontology annotations
Evidence codes: ISO sequence orthology

Genes annotated directly (2):
- Git1 (GIT ArfGAP 1): ISO PMID:9826657
- Arl6 (ARF like GTPase 6): ISO PMID:15314642

Genes annotated directly: ISO from PID (19):
Gga3 Cltb Uso1 Arf1 Cyth2 Ap2m1 Kdelr1 Cd4 Copa Gosr2 Ap2a1 Pip5k1a Asap1 Rac1 Gbf1 Arfgap1 Clta Arfip2 Pld2

Pathway: Arf family mediated signaling pathway
Arf family mediated signaling pathways are involved in the regulation of intracellular vesicle trafficking. In particular they appear to control early events such as vesicle budding.
Identifier: PW:0000387
Parent terms: is a Ras superfamily mediated signaling pathway
